# Vitamin B6 metabolism - Folsomia candida
KEGG pathway fcd00750
Organism: Folsomia candida (Eukaryotes > Animals > other Arthropods > Springtails)
Derived from the reference map by orthology, which does not show that the pathway is active here.
Class: Metabolism > Metabolism of cofactors and vitamins

Reactions
2-Oxo-3-hydroxy-4-phosphobutanoate <=> O-Phospho-4-hydroxy-L-threonine. O-Phospho-4-hydroxy-L-threonine + 2-Oxoglutarate <=> 2-Oxo-3-hydroxy-4-phosphobutanoate + L-Glutamate (R05085, EC 2.6.1.52). Catalysed by phosphoserine aminotransferase: 110853849.
Pyridoxine phosphate => Pyridoxal phosphate. Pyridoxine phosphate + Oxygen <=> Hydrogen peroxide + Pyridoxal phosphate (R00278, EC 1.4.3.5). Catalysed by pyridoxamine 5'-phosphate oxidase: 110847694, 110848457, 110863452.
Pyridoxal => Pyridoxal phosphate. ATP + Pyridoxal <=> ADP + Pyridoxal phosphate (R00174, EC 2.7.1.35). Catalysed by pyridoxine kinase: 110853875.
Pyridoxal phosphate => Pyridoxal. Pyridoxal phosphate + H2O <=> Pyridoxal + Orthophosphate (R00173, EC 3.1.3.74). Catalysed by pyridoxal phosphate phosphatase PHOSPHO2: 110846879, 110847066, 110854172, 110854267.
Pyridoxine <=> Pyridoxal. Pyridoxine + Oxygen <=> Pyridoxal + Hydrogen peroxide (R01711, EC 1.4.3.5). Catalysed by pyridoxamine 5'-phosphate oxidase: 110847694, 110848457, 110863452.
Pyridoxine => Pyridoxine phosphate. ATP + Pyridoxine <=> ADP + Pyridoxine phosphate (R01909, EC 2.7.1.35). Catalysed by pyridoxine kinase: 110853875.
Pyridoxine phosphate => Pyridoxine. Pyridoxine + Orthophosphate <=> Pyridoxine phosphate + H2O (R01911, EC 3.1.3.74). Catalysed by pyridoxal phosphate phosphatase PHOSPHO2: 110846879, 110847066, 110854172, 110854267.
Pyridoxamine phosphate => Pyridoxal phosphate. Pyridoxamine phosphate + H2O + Oxygen <=> Pyridoxal phosphate + Ammonia + Hydrogen peroxide (R00277, EC 1.4.3.5). Catalysed by pyridoxamine 5'-phosphate oxidase: 110847694, 110848457, 110863452.
Pyridoxamine <=> Pyridoxal. Pyridoxamine + H2O + Oxygen <=> Pyridoxal + Ammonia + Hydrogen peroxide (R01710, EC 1.4.3.5). Catalysed by pyridoxamine 5'-phosphate oxidase: 110847694, 110848457, 110863452.
Pyridoxamine => Pyridoxamine phosphate. ATP + Pyridoxamine <=> ADP + Pyridoxamine phosphate (R02493, EC 2.7.1.35). Catalysed by pyridoxine kinase: 110853875.
Pyridoxamine phosphate => Pyridoxamine. Pyridoxamine + Orthophosphate <=> Pyridoxamine phosphate + H2O (R02494, EC 3.1.3.74). Catalysed by pyridoxal phosphate phosphatase PHOSPHO2: 110846879, 110847066, 110854172, 110854267.
